L-kynurenine degradation in Paenarthrobacter nitroguajacolicus

Class: Amino-acid degradation. Proteins placed by automatic annotation (unreviewed entries).

Sub-pathway: L-alanine and anthranilate from L-kynurenine
Step 1 of 1: kynureninase (EC 3.7.1.3). Genes: kynU (FQP90_02690, A0A558HAY9)
  3-hydroxy-L-kynurenine + H2O = 3-hydroxyanthranilate + L-alanine + H(+) [RHEA:25143]
  L-kynurenine + H2O = anthranilate + L-alanine + H(+) [RHEA:16813]
